glycerol degradation I

Organism: Zea mays CML103
Source: MaizeGDB_E2P2_CML103 E2P2 pathway table (computationally predicted pathway/genome database)

Identifier: PWY-4261
Pathway class: Glycerol Degradation
Linked pathways: glycerone phosphate -> gluconeogenesis I -> Glycolysis
Evidence in the reference record: experimental

Summary (from the reference record of this pathway):
In higher plants, the primary seed storage reserve is triacylglycerol. During seed germination, triacylglycerol is broken down to fatty acids and glycerol. Fatty acids are converted to sucrose via glyoxylate cycle to support seedling growth. Radio tracer experiments have also demonstrated that glycerol can be converted to sucrose as well. The contribution of carbon stored as glycerol is relatively small, being estimated of 5% of the total carbon. Two possible routes of glycerol catabolism have been proposed. In the first pathway, glycerol is phosphorylated to glycerol-3-phosphate by glycerol kinase, and then converted to dihydroxyacetone phosphate by glycerol-3-phosphate dehydrogenase. In the second pathway, glycerol is coverted to dihydroxyacetone by NAD-dependent glycerol dehydrogenase, and then phosphorylated to dihydroxyacetone phosphate by dihydroxyacetone kinase. The assertion of the first pathway, not the second pathway, in plants is supported by the following evidence: glycerol kinase and glycerol-3-phosphate dehydrogenase activities are detected in germinating seeds, whereas NAD-dependent glycerol dehydrogenase activity is not; the highest expression of the glycerol kinase and the FAD-dependent glycerol-3-phosphate dehydrogenase genes are detected during seed germination; the glycerol kinase mutant, gli1, of Arabidopsis is disrupted in glycerol catabolism and accumulates glycerol. It is worth noting that, in addition to the mitochondrial FAD-dependent glycerol-3-phosphate dehydrogenase, plants also have cytosolic and plastidial NAD-dependent glycerol-3-phosphate dehydrogenase that can convert glycerol-3-phosphate to dihydroxyacetone phosphate. But the NAD-dependent glycerol-3-phosphate dehydrogenase is unlikely to be involved in glycerol degradation since the equilibrium constant favors the synthesis of glycerol-3-phosphate. The product of glycerol degradation, dihydroxyacetone phosphate, can be converted to sugars via gluconeogenesis.

Reaction steps:
1. glycerol [out] => glycerol [in] (TRANS-RXN-131; location: inner membrane (sensu Gram-negative Bacteria))
   no enzyme is linked to this step in the database
2. glycerol + ATP => H+ + sn-glycerol 3-phosphate + ADP (EC 2.7.1.30; GLYCEROL-KIN-RXN)
   enzyme: glycerol kinase, encoded by Zm00021ab068820
3. an electron-transfer quinone + sn-glycerol 3-phosphate [in] => an electron-transfer quinol + glycerone phosphate [in] (EC 1.1.5.3; RXN-15745; location: inner membrane (sensu Gram-negative Bacteria))
   enzyme: glycerol-3-phosphate dehydrogenase, encoded by Zm00021ab427460

Genes (2): Zm00021ab068820, Zm00021ab427460
